Organism: Tumebacillus avium. Proteins placed by automatic annotation (unreviewed entries).

Sub-pathway: L-glutamate from L-proline
Step 1 of 2: proline dehydrogenase (EC 1.5.5.2). Genes: CBW65_22665 (A0A1Y0ITW9)
  L-proline + a quinone = (S)-1-pyrroline-5-carboxylate + a quinol + H(+) [RHEA:23784]

Pathway: L-proline degradation into L-glutamate (amino-acid degradation) in Tumebacillus avium.
